Exchange and demand reactions in Lactobacillus oryzae JCM 18671 SG293
Subsystem of EMBL GEMs Lactobacillus oryzae JCM 18671 SG293, a genome-scale metabolic model of Lactobacillus oryzae JCM 18671 SG293. It holds 132 reactions.

Boundary reactions, extracellular space, both ways: D-Glucose; H2O; 2',3'-Cyclic AMP; 2',3'-Cyclic CMP; 2',3'-Cyclic GMP; 2',3'-Cyclic UMP; 2-Dehydro-D-gluconate; H+; 2-Phosphoglycolate; L-Leucine; 3'-AMP; L-alanine-D-glutamate-meso-2,6-diaminoheptanedioate; L-Alanine; Chloride; L-alanine-D-glutamate-meso-2,6-diaminoheptanedioate-D-alanine; Dextrin; L-Arabinose; L Arabinitol; Acetaldehyde; Acetate; Choline; N-Acetylmuramate; Phosphate; Riboflavin; R Acetoin; Adenosine; Ammonium; Aminoimidazole-riboside; 2-Oxoglutarate; L-Malate; D-Alanyl-D-alanine; L-Cysteine; D-Alanine; L-Glutamine; Glycine; L-Serine; L-Threonine; L-Arginine; Allantoin; Cys-Gly; N-Acetyl-D-glucosamine(anhydrous)N-Acetylmuramic acid; D Arabinose; L-Lysine; Ornithine; L-Aspartate; Potassium; L-Proline; Beta-Alanine; Butyrate (n-C4:0); Benzyl alcohol; Calcium; Choline sulfate; Chorismate; Citrate; L-Citrulline; Magnesium; Mn2+; Co2+; Zinc; Succinate; CO2; Coenzyme A; L-Carnitine; Cytosine; Cu2+; Cu+; O2; L-Glutamate; Cytidine; Diacetyl; Deoxycytidine; 2-Dehydro-3-deoxy-D-gluconate; Dihydroxyacetone; Deoxyribose; D-Serine; D-Galacturonate; Fe2+; Folate; D-Fructuronate; Fumarate; D-Gluconate; D Gluconate; D-Glucuronate; D-Glutamate; D-Glyceraldehyde; Glycine betaine; Glycolate; Glycerol; Guanosine; Guanine; Hydrogen sulfide; L-Histidine; 4-Hydroxyphenylacetate; Hypoxanthine; Hexanoate (n-C6:0); L-Isoleucine; Maltoheptaose; Two linked disacharide pentapeptide murein units (uncrosslinked, middle of chain); Two disacharide linked murein units, pentapeptide crosslinked tetrapeptide (A2pm->D-ala) (middle of chain); Two disacharide linked murein units, pentapeptide corsslinked tripeptide (A2pm->A2pm) (middle of chain); Three linked disacharide pentapeptide murein units (uncrosslinked, middle of chain); Three disacharide linked murein units (pentapeptide crosslinked tetrapeptide (A2pm->D-ala) tetrapeptide corsslinked tetrapeptide (A2pm->D-ala)) (middle of chain); L-Methionine; L Methionine S oxide; L methionine R oxide; Undecaprenyl-diphospho-N-acetylmuramoyl-(N-acetylglucosamine)-L-ala-D-glu-meso-2,6-diaminopimeloyl-D-ala-D-ala; Undecaprenyl diphosphate; NMN; Nitrite; Uridine; Undecaprenyl diphosphate galactose-rhamnose-mannose-abequose-acetyl; L Ornithine; (R)-Pantothenate; O-Phospho-L-serine; Putrescine; Quinate; Urate; L-Valine; Ribitol; Spermidine; Urea; D-Ribose; Shikimate; Sucrose; D-Tagatose; Thiamin; Thymidine; Thymine; Trehalose; Xanthine; D-Xylose.
Boundary reactions, cytosol, leaves the system: (2R,4S)-2-methyl-2,3,3,4-tetrahydroxytetrahydrofuran.